MapMan bin: DNA damage response > homologous recombination repair (HR) > BRCC regulatory holo-complex > BRCA1-A deubiquitination complex > component ABRAXAS
Species: Zea mays
Database: MapMan bin assignment (MapMan store resource 537)
Identifier: 14.3.1.2.2
Parent bin: DNA damage response > homologous recombination repair (HR) > BRCC regulatory holo-complex > BRCA1-A deubiquitination complex

Genes assigned to this bin (2):
- LOC100277203 (uncharacterized LOC100277203)
- LOC103642724 (uncharacterized LOC103642724)
